Worm-GEM, a genome-scale metabolic model of Caenorhabditis elegans: subsystems with one or two reactions

Alkaloids biosynthesis
- ecgonine <-> Pseudoecgonine in the endoplasmic reticulum. Ecgonine Isomerase, Endoplasmatic Reticulum, no gene assigned. PMID 8572717.
- ATP + CoA + H+ + Pseudoecgonine -> AMP + PPi + pseudoecgonyl-CoA in the endoplasmic reticulum. pseudoecgonine-CoA transferase, endoplasmatic reticulum, no gene assigned. PMID 8572717.

Vitamin C metabolism
- D-glucurono-6,3-lactone + 2 H2O + NAD+ -> D-glucarate + 3 H+ + NADH in the mitochondria. D-Glucuronolactone:NAD+ Oxidoreductase, Mitochondrial (EC 1.2.1.88), encoded by alh-1 or alh-2 or alh-6. PMID 3779687.
- monodehydroascorbate -> dehydroascorbic acid + H+ in the cytosol. prostaglandin-F synthase (monodehydroascorbate) (EC 1.1.1.188), no gene assigned. PMID 11160563.

Cholesterol biosynthesis 2
- 5alpha-cholesta-7,24-dien-3beta-ol + H+ + NADPH -> lathosterol + NADP+ in the cytosol. lanosterol D24-reductase (EC 1.3.1.72), encoded by dhcr-24. PMID 7946524.
- H+ + NADPH + provitamin D3 -> cholesterol + NADP+ in the cytosol. cholesterol:NADP+ delta7-oxidoreductase (EC 1.3.1.21), encoded by dhcr-7. PMID 15670717, 7946524, 9465114.

Glucocorticoid biosynthesis
- cortisol + H+ + 2 NADPH + O2 -> 11beta-hydroxyandrost-4-ene-3,17-dione + acetate + 2 H2O + 2 NADP+ in the cytosol. steroid 11beta-monooxygenase (cortisol) (EC 1.14.15.4, 1.14.14.19), encoded by bcmo-2. PMID 10049998.

Fatty acid desaturation (odd-chain)
- H+ + heptadecanoyl-CoA + NADPH + O2 -> (10Z)-heptadecenoyl-CoA + 2 H2O + NADP+ in the cytosol. stearoyl-CoA 9-desaturase (heptadecanoyl-CoA) (EC 1.14.19.1), encoded by fat-5 or fat-6 or fat-7.
- H+ + heptadecanoyl-CoA + NADPH + O2 -> 9-heptadecenoyl-CoA + 2 H2O + NADP+ in the cytosol. stearoyl-CoA 9-desaturase (heptadecanoyl-CoA) (EC 1.14.19.1), encoded by fat-5 or fat-6 or fat-7.

Urea cycle
- 4-aminobutanal <-> 1-pyrroline + H2O in the cytosol. 4-aminobutanal to 1-pyrroline conversion, no gene assigned. PMID 10047787, 7040832.

Beta oxidation of odd-chain fatty acids (peroxisomal)
- 10 CoA + 10 FAD + 10 H2O + 10 NAD+ + tricosanoyl-CoA -> 10 acetyl-CoA + 10 FADH2 + 10 H+ + 10 NADH + propanoyl-CoA in the peroxisome. tricosanoyl-CoA oxidation, no gene assigned. PMID 16756494.

Heme degradation
- bilirubin-monoglucuronoside + UDP-glucuronate -> bilirubin-bisglucuronoside + UDP in the endoplasmic reticulum. Bilirubin Di-Glucuronide Production (EC 2.4.1.17), encoded by ugt-61. PMID 6806320, 19880533.
- bilirubin + UDP-glucuronate <-> bilirubin-monoglucuronoside + UDP in the cytosol. UDP-Glucuronosyltransferase 1-10 Precursor, Cytosol, no gene assigned. PMID 21749716.

Triacylglycerol synthesis
- acylglycerone-phosphate + H+ + NADPH -> NADP+ + lysophosphatidic acid in the peroxisome. Acyl-DHAP Reductase (EC 1.1.1.101), no gene assigned. PMID 23026158, 15376627.

Hippurate metabolism
- ATP + benzoate + CoA -> AMP + PPi + benzoyl-CoA in the mitochondria. benzoyl-CoA Formation, no gene assigned. PMID 20849615, 23342949.
- glycine + benzoyl-CoA -> CoA + H+ + hippurate in the mitochondria. Hippurate (Benzoylglycinate) Formation, no gene assigned. PMID 20849615, 23342949.

Transport
- 5-hydroxyisourate [peroxisome] <-> 5-hydroxyisourate [cytosol]. MAR15005, no gene assigned.
- 5-Hydroxy-2-oxo-4-ureido-2,5-dihydro-1H-imidazole-5-carboxylate [peroxisome] <-> 5-Hydroxy-2-oxo-4-ureido-2,5-dihydro-1H-imidazole-5-carboxylate [cytosol]. MAR15006, no gene assigned.

Hormone biosynthesis
- cholesterol + H+ + NADH + O2 -> 2 H2O + NAD+ + provitamin D3 in the cytosol. MAR15014 (EC 1.14.19.21), encoded by daf-36. PMID 21749634.
- cholesterol + H+ + NADPH + O2 -> 2 H2O + NADP+ + provitamin D3 in the cytosol. MAR15015 (EC 1.14.19.21), encoded by daf-36. PMID 21749634.

Cyanoamino acid metabolism
- 2 H2O + gamma-Amino-gamma-cyanobutanoate -> glutamate + NH4+ in the cytosol. MAR15027 (EC 3.5.5.1), encoded by nit-1.
- H+ + 2 H2O + alpha-Aminopropiononitrile -> alanine + NH4+ in the cytosol. MAR15028 (EC 3.5.5.1), encoded by nit-1.

Aminobenzoate degradation
- 2 H2O + benzonitrile -> benzoate + NH4+ in the cytosol. MAR15029 (EC 3.5.5.1), encoded by nit-1.

Styrene degradation
- 2 H2O + phenylacetonitrile -> NH4+ + phenylacetate in the cytosol. MAR15030 (EC 3.5.5.1), encoded by nit-1.

octane oxidation
- H2O + NAD+ + octanal -> 2 H+ + NADH + octanoic acid in the cytosol. MAR20017 (EC 1.2.1.3, 1.2.1.48, 1.2.1.5), encoded by alh-4 or alh-5.
- H2O + NAD+ + octanal -> 2 H+ + NADH + octanoic acid in the endoplasmic reticulum. MAR20061 (EC 1.2.1.3, 1.2.1.48, 1.2.1.5), encoded by alh-4 or alh-5.

Toluene degradation
- H2O + NADP+ + benzaldehyde -> benzoate + 2 H+ + NADPH in the cytosol. MAR20038 (EC 1.2.1.7), encoded by alh-4 or alh-5.
- H2O + NAD+ + benzaldehyde -> benzoate + 2 H+ + NADH in the cytosol. MAR20039 (EC 1.2.1.28), encoded by alh-4 or alh-5.

Insect hormone biosynthesis
- 2-trans,6-trans-farnesal + H2O + NAD+ -> 2 H+ + NADH + (2E,6E)-farnesoate in the endoplasmic reticulum. MAR20064 (EC 1.2.1.94), encoded by alh-4 or alh-5.
- 2-trans,6-trans-farnesal + H2O + NAD+ -> 2 H+ + NADH + (2E,6E)-farnesoate in the cytosol. MAR20065 (EC 1.2.1.94), encoded by alh-4 or alh-5.

Fatty acid degradation
- 4-oxoretinol + NAD+ -> H+ + NADH + all-trans-4-oxoretinal in the cytosol. MAR20068 (EC 1.1.1.-), encoded by adh-5.